L-lysine biosynthesis via DAP pathway in Ancylobacter tetraedralis

Class: Amino-acid biosynthesis. Proteins placed by automatic annotation (unreviewed entries).

Sub-pathway: (S)-tetrahydrodipicolinate from L-aspartate
Step 1 of 4: aspartate kinase (EC 2.7.2.4). Genes: FHS55_002819 (A0A839ZBX0)
  L-aspartate + ATP = 4-phospho-L-aspartate + ADP [RHEA:23776]
Step 2 of 4: aspartate-semialdehyde dehydrogenase (EC 1.2.1.11). Genes: asd (FHS55_002908, A0A839ZC78)
  L-aspartate 4-semialdehyde + phosphate + NADP(+) = 4-phospho-L-aspartate + NADPH + H(+) [RHEA:24284]
Step 3 of 4: 4-hydroxy-tetrahydrodipicolinate synthase (EC 4.3.3.7). Genes: dapA (FHS55_003567, A0A839ZE91)
  L-aspartate 4-semialdehyde + pyruvate = (2S,4S)-4-hydroxy-2,3,4,5-tetrahydrodipicolinate + H2O + H(+) [RHEA:34171]
Step 4 of 4: 4-hydroxy-tetrahydrodipicolinate reductase (EC 1.17.1.8). Genes: dapB (FHS55_003895, A0A839ZF85)
  (S)-2,3,4,5-tetrahydrodipicolinate + NAD(+) + H2O = (2S,4S)-4-hydroxy-2,3,4,5-tetrahydrodipicolinate + NADH + H(+) [RHEA:35323]
  (S)-2,3,4,5-tetrahydrodipicolinate + NADP(+) + H2O = (2S,4S)-4-hydroxy-2,3,4,5-tetrahydrodipicolinate + NADPH + H(+) [RHEA:35331]

Sub-pathway: LL-2,6-diaminopimelate from (S)-tetrahydrodipicolinate (succinylase route)
Step 1 of 3: 2,3,4,5-tetrahydropyridine-2,6-dicarboxylate N-succinyltransferase (EC 2.3.1.117). Genes: dapD (FHS55_001361, A0A839Z834)
  (S)-2,3,4,5-tetrahydrodipicolinate + succinyl-CoA + H2O = (S)-2-succinylamino-6-oxoheptanedioate + CoA [RHEA:17325]
Step 3 of 3: succinyl-diaminopimelate desuccinylase (EC 3.5.1.18). Genes: dapE (FHS55_001360, A0A839Z8U5), FHS55_003654 (A0A839ZE46)
  N-succinyl-(2S,6S)-2,6-diaminopimelate + H2O = (2S,6S)-2,6-diaminopimelate + succinate [RHEA:22608]

Sub-pathway: DL-2,6-diaminopimelate from LL-2,6-diaminopimelate
Step 1 of 1: diaminopimelate epimerase (EC 5.1.1.7). Genes: dapF (FHS55_001548, A0A839Z774)
  (2S,6S)-2,6-diaminopimelate = meso-2,6-diaminopimelate [RHEA:15393]

Sub-pathway: L-lysine from DL-2,6-diaminopimelate
Step 1 of 1: diaminopimelate decarboxylase (EC 4.1.1.20). Genes: lysA (FHS55_001488, A0A839Z735)
  meso-2,6-diaminopimelate + H(+) = L-lysine + CO2 [RHEA:15101]
